TCA cycle in Spongiibacter marinus DSM 19753
Subsystem of EMBL GEMs Spongiibacter marinus DSM 19753, a genome-scale metabolic model of Spongiibacter marinus DSM 19753. It holds 3 reactions and 3 genes.
The model file names no subsystems; reactions are grouped by the subsystem or pathway that their identifiers have in BiGG, VMH, KEGG or MetaCyc, so a group may be only a fragment of its pathway.

- ATP + Bicarbonate + Pyruvate → ADP + H+ + Oxaloacetate + Phosphate in the cytosol. Pyruvate carboxylase (EC 6.4.1.1), encoded by WP_027873687.1.
- NAD+ + Dihydrolipoamide → H+ + NADH + Lipoamide in the cytosol. Pyruvate dehydrogenase (dihydrolipoamide dehydrogenase) reversible (EC 1.8.1.4), encoded by WP_027873847.1.
- 2-Oxoglutarate + H+ + Lipoamide ⇌ CO2 + S Succinyldihydrolipoamide in the cytosol. Oxoglutarate dehydrogenase (lipoamide) (EC 1.2.4.2), encoded by WP_036256244.1.